One subsystem of EMBL GEMs Oceanobacillus timonensis Marseille P3532, a genome-scale metabolic model of Oceanobacillus timonensis Marseille P3532: 5 reactions and 5 genes.
The model file names no subsystems; reactions are grouped by the subsystem or pathway that their identifiers have in BiGG, VMH, KEGG or MetaCyc, so a group may be only a fragment of its pathway.

reaction | equation | compartment | EC | gene rule | PMID
DCMP deaminase | DCMP + H+ + H2O <=> DUMP + Ammonium | cytosol | 3.5.4.12 | WP_080874670.1 | -
DCTP deaminase | CTP + H+ + H2O => Ammonium + UTP | cytosol | 3.5.4.13 | WP_080873559.1 or WP_080875275.1 | -
Pyrimidine-nucleoside phosphorylase (cytosine) | Cytosine + Alpha-D-Ribose 1-phosphate => Cytidine + Phosphate | cytosol | 2.4.2.2 | WP_080874318.1 | -
ITP:cytidine 5'-phosphotransferase | Cytidine + ITP => CMP + H+ + IDP | cytosol | 2.7.1.48 | WP_080874281.1 | -
Uridine kinase (ITP:Uridine) | ITP + Uridine => H+ + IDP + UMP | cytosol | 2.7.1.48 | WP_080874281.1 | -

Genes: WP_080874670.1, WP_080873559.1, WP_080875275.1, WP_080874281.1, WP_080874318.1

Subsystem: Pyrimidine metabolism